MapMan bin: Cell cycle organisation > mitosis and meiosis > meiotic recombination > meiotic crossover > class I interference-sensitive crossover pathway > MSH4-MSH5 Holliday junction stabilizing heterodimer > component MSH5
Species: Populus trichocarpa
Database: MapMan bin assignment (PLAZA 5.0)
Identifier: 13.3.5.5.1.2.2
Parent bin: Cell cycle organisation > mitosis and meiosis > meiotic recombination > meiotic crossover > class I interference-sensitive crossover pathway > MSH4-MSH5 Holliday junction stabilizing heterodimer

Genes assigned to this bin (1):
- LOC7483629 (DNA mismatch repair protein MSH5)
